# Redox homeostasis > thiol-based redox regulation > thioredoxin reductase activities > ferredoxin-dependent thioredoxin reductase (FTR) complex

Organism: Phyllostachys edulis
Source: MapMan bin assignment (PLAZA 5.0)

Redox homeostasis > thiol-based redox regulation > thioredoxin reductase activities > ferredoxin-dependent thioredoxin reductase (FTR) complex > subunit alpha (4):
- PH02Gene40749
- PH02Gene16921
- PH02Gene02094
- PH02Gene09770

Identifier: 10.4.1.2
Parent bin: Redox homeostasis > thiol-based redox regulation > thioredoxin reductase activities
Child terms with annotated genes: Redox homeostasis > thiol-based redox regulation > thioredoxin reductase activities > ferredoxin-dependent thioredoxin reductase (FTR) complex > subunit alpha (4)
